Homologous recombination - Robertmurraya phoenicis
KEGG pathway rpho03440
Organism: Robertmurraya phoenicis (Prokaryotes > Bacteria > Bacilli > Robertmurraya)
Derived from the reference map by orthology, which does not show that the pathway is active here.
Only part of this genome's gene assignments is listed here.
Class: Genetic Information Processing > Replication and repair

Genes
- pnp (AA0X71_14150): polyribonucleotide nucleotidyltransferase [K00962; EC 2.7.7.8]
- recA (AA0X71_14020): recombination protein RecA [K03553]
- recG (AA0X71_14570): ATP-dependent DNA helicase RecG [K03655; EC 5.6.2.4]
